Benzoate degradation in Acinetobacter baumannii AB31
Subsystem of AGORA2 Acinetobacter baumannii AB31, a genome-scale metabolic model of Acinetobacter baumannii AB31, version 2.01. It holds 11 reactions and 17 genes.

reaction | equation | compartment | EC | gene rule | PMID
2-Oxo-2,5-dihydrofuran-5-acetate delta3-delat2-isomerase | Muconolactone <=> 5-Oxo-4,5-dihydrofuran-2-acetate | cytosol | 5.3.3.4 | Acinetobacter_baumannii_AB31__.RAST.CDS.807 | -
3-oxoadipate enol-lactone hydrolase | 5-Oxo-4,5-dihydrofuran-2-acetate + H2O => 3-Oxoadipate + H+ | cytosol | 3.1.1.24 | Acinetobacter_baumannii_AB31__.RAST.CDS.802 or Acinetobacter_baumannii_AB31__.RAST.CDS.765 | -
protocatechuate 3,4-dioxygenase | Protocatechuate + O2 => 3-Carboxy-cis,cis-muconate + 2 H+ | cytosol | 1.13.11.3 | Acinetobacter_baumannii_AB31__.RAST.CDS.769 or Acinetobacter_baumannii_AB31__.RAST.CDS.768 | -
2-Carboxy-2,5-dihydro-5-oxofuran-2-acetate lyase (decyclizing) | 2-Carboxy-2,5-dihydro-5-oxofuran-2-acetate <=> 3-Carboxy-cis,cis-muconate + H+ | cytosol | 5.5.1.2 | Acinetobacter_baumannii_AB31__.RAST.CDS.764 | -
3-oxoadipyl-CoA thiolase | CoA + 3-Oxoadipyl-CoA => Acetyl-CoA + Succinyl-CoA | cytosol | 2.3.1.174 | - | -
benzoate 1,2-dioxygenase | benzoate + H+ + NADH + O2 => cis-1,2-dihydroxycyclohexa-3,5-diene-1-carboxylate + NAD+ | cytosol | 1.14.12.10 | (Acinetobacter_baumannii_AB31__.RAST.CDS.1535 or Acinetobacter_baumannii_AB31__.RAST.CDS.2144) or (Acinetobacter_baumannii_AB31__.RAST.CDS.1536 or Acinetobacter_baumannii_AB31__.RAST.CDS.2145 or Acinetobacter_baumannii_AB31__.RAST.CDS.792) | -
1,2-dihydrodihydroxybenzoate dehydrogenase | cis-1,2-dihydroxycyclohexa-3,5-diene-1-carboxylate + NAD+ => Catechol + CO2 + H+ + NADH | cytosol | 1.3.1.25 | Acinetobacter_baumannii_AB31__.RAST.CDS.1533 | -
catechol 1,2-dioxygenase | Catechol + O2 => cis,cis-Muconate + H+ | cytosol | 1.13.11.1 | Acinetobacter_baumannii_AB31__.RAST.CDS.806 | -
muconate cycloisomerase | cis,cis-Muconate + H+ <=> mucolactone | cytosol | 5.5.1.1 | Acinetobacter_baumannii_AB31__.RAST.CDS.808 | -
Benzoate 1,2-dioxygenase, NADP | benzoate + H+ + NADPH + O2 => cis-1,2-dihydroxycyclohexa-3,5-diene-1-carboxylate + NADP+ | cytosol | 1.14.12.10 | (Acinetobacter_baumannii_AB31__.RAST.CDS.2144 or Acinetobacter_baumannii_AB31__.RAST.CDS.1535) or (Acinetobacter_baumannii_AB31__.RAST.CDS.1536 or Acinetobacter_baumannii_AB31__.RAST.CDS.2145 or Acinetobacter_baumannii_AB31__.RAST.CDS.792) | -
4-carboxymuconolactone decarboxylase | 2-Carboxy-2,5-dihydro-5-oxofuran-2-acetate + H+ => 5-Oxo-4,5-dihydrofuran-2-acetate + CO2 | cytosol | 4.1.1.44 | Acinetobacter_baumannii_AB31__.RAST.CDS.1722 or Acinetobacter_baumannii_AB31__.RAST.CDS.312 or Acinetobacter_baumannii_AB31__.RAST.CDS.767 | -